# Nicotinate and nicotinamide metabolism - Steroidobacter denitrificans
KEGG pathway sdf00760
Organism: Steroidobacter denitrificans (Prokaryotes > Bacteria > other Gammaproteobacteria > Steroidobacter)
The steps and any description are KEGG's general ones. This genome's genes are matched to them by orthology.
Class: Metabolism > Metabolism of cofactors and vitamins

[NAD biosynthesis, aspartate => quinolinate => NAD (module M00115, complete in this genome)]
1) L-Aspartate => Iminoaspartate. L-Aspartate + Oxygen <=> Iminoaspartate + Hydrogen peroxide (R00481, EC 1.4.3.16). Catalysed by L-aspartate oxidase: ACG33_10820.
2) Iminoaspartate => Quinolinate. Quinolinate + 2 H2O + Orthophosphate <=> Iminoaspartate + Glycerone phosphate (R04292, EC 2.5.1.72). Catalysed by quinolinate synthase: ACG33_10825.
3) Quinolinate => Nicotinate D-ribonucleotide. Nicotinate D-ribonucleotide + Diphosphate + CO2 <=> Quinolinate + 5-Phospho-alpha-D-ribose 1-diphosphate (R03348, EC 2.4.2.19). Catalysed by nicotinate-nucleotide pyrophosphorylase (carboxylating): ACG33_11220.
4) Nicotinate D-ribonucleotide <=> Deamino-NAD+. ATP + Nicotinate D-ribonucleotide <=> Diphosphate + Deamino-NAD+ (R03005, EC 2.7.7.18). Catalysed by nicotinate-nucleotide adenylyltransferase: ACG33_05910.
5) Deamino-NAD+ => NAD+. ATP + Deamino-NAD+ + L-Glutamine + H2O <=> AMP + Diphosphate + NAD+ + L-Glutamate (R00257, EC 6.3.5.1). Catalysed by NAD+ synthase (glutamine-hydrolysing): ACG33_11970.

[Further reactions]
- Maleic acid <=> Fumarate (R01087, EC 5.2.1.1). Catalysed by maleate isomerase: ACG33_07670.
- Succinate semialdehyde => Succinate. Succinate semialdehyde + NAD+ + H2O <=> Succinate + NADH + H+ (R00713, EC 1.2.1.16). Catalysed by succinate-semialdehyde dehydrogenase / glutarate-semialdehyde dehydrogenase: gabD (ACG33_11730).
- Succinate semialdehyde => Succinate. Succinate semialdehyde + NADP+ + H2O <=> Succinate + NADPH + H+ (R00714, EC 1.2.1.16, 1.2.1.79). Catalysed by succinate-semialdehyde dehydrogenase / glutarate-semialdehyde dehydrogenase: gabD.
- Nicotinate D-ribonucleotide <=> Nicotinate. Nicotinate D-ribonucleotide + Diphosphate + ADP + Orthophosphate <=> Nicotinate + 5-Phospho-alpha-D-ribose 1-diphosphate + ATP + H2O + H+ (R01724, EC 6.3.4.21). Catalysed by nicotinate phosphoribosyltransferase: ACG33_11040, ACG33_15115.
- Nicotinate D-ribonucleotide => Nicotinate D-ribonucleoside. Nicotinate D-ribonucleotide + H2O <=> Nicotinate D-ribonucleoside + Orthophosphate (R03346, EC 3.1.3.5). Catalysed by 5'/3'-nucleotidase: ACG33_09485.
- Deamino-NAD+ => Nicotinate D-ribonucleotide. Deamino-NAD+ + H2O <=> AMP + Nicotinate D-ribonucleotide (R03004, EC 3.6.1.22, 3.6.1.9). Catalysed by NAD+ diphosphatase: ACG33_14095; nucleoside triphosphate diphosphatase: ACG33_08180.
- Nicotinamide => Nicotinate. Nicotinamide + H2O <=> Nicotinate + Ammonia (R01268, EC 3.5.1.19). Catalysed by nicotinamidase/pyrazinamidase: ACG33_15110.
- NAD+ => Nicotinamide D-ribonucleotide. NAD+ + H2O <=> AMP + Nicotinamide D-ribonucleotide (R00103, EC 3.6.1.22, 3.6.1.9). Catalysed by NAD+ diphosphatase: ACG33_14095; nucleoside triphosphate diphosphatase: ACG33_08180.
- Nicotinamide D-ribonucleotide <=> NAD+. ATP + Nicotinamide D-ribonucleotide <=> Diphosphate + NAD+ (R00137, EC 2.7.7.18). Catalysed by nicotinate-nucleotide adenylyltransferase: ACG33_05910.
- NAD+ => NADP+. ATP + NAD+ <=> ADP + NADP+ (R00104, EC 2.7.1.23). Catalysed by NAD+ kinase: ACG33_06790.
- NAD+ <=> NADP+. NADPH + NAD+ <=> NADP+ + NADH (R00112, EC 1.6.1.1). Catalysed by NAD(P) transhydrogenase: ACG33_15190.
- NAD+ <=> NADP+. NADPH + NAD+ + H+ <=> NADP+ + NADH + H+ (R13176, EC 7.1.1.1). Catalysed by proton-translocating NAD(P)+ transhydrogenase subunit alpha: ACG33_00615, ACG33_00620; proton-translocating NAD(P)+ transhydrogenase subunit beta: ACG33_00625.
- Nicotinamide D-ribonucleotide => Nicotinate D-ribonucleotide. Nicotinamide D-ribonucleotide + H2O <=> Nicotinate D-ribonucleotide + Ammonia (R02322, EC 3.5.1.42). Catalysed by nicotinamide-nucleotide amidase: ACG33_11665.
- Nicotinamide D-ribonucleotide => Nicotinamide-beta-riboside. Nicotinamide D-ribonucleotide + H2O <=> Nicotinamide-beta-riboside + Orthophosphate (R02323, EC 3.1.3.5). Catalysed by 5'/3'-nucleotidase: ACG33_09485.

[Modules complete in this genome]
- NAD biosynthesis, aspartate => quinolinate => NAD (M00115)
